UDP-N-acetyl-alpha-D-glucosamine biosynthesis in Sterrhoptilus dennistouni

Class: Nucleotide-sugar biosynthesis. Proteins placed by automatic annotation (unreviewed entries).

Sub-pathway: N-acetyl-alpha-D-glucosamine 1-phosphate from alpha-D-glucosamine 6-phosphate (route I)
Step 1 of 2: glucosamine-phosphate N-acetyltransferase (EC 2.3.1.4). Genes: Gnpnat1 (STEDEN_R07053, A0A7K9RPG6)
  D-glucosamine 6-phosphate + acetyl-CoA = N-acetyl-D-glucosamine 6-phosphate + CoA + H(+) [RHEA:10292]
Step 2 of 2: phosphoacetylglucosamine mutase (EC 5.4.2.3). Genes: Pgm3 (STEDEN_R06543, A0A7K9RN34)
  N-acetyl-alpha-D-glucosamine 1-phosphate = N-acetyl-D-glucosamine 6-phosphate [RHEA:23804]

Sub-pathway: alpha-D-glucosamine 6-phosphate from D-fructose 6-phosphate
Step 1 of 1: glutamine--fructose-6-phosphate transaminase (isomerizing) (EC 2.6.1.16). Genes: Gfpt1 (STEDEN_R10895, A0A7K9RPX5)
  D-fructose 6-phosphate + L-glutamine = D-glucosamine 6-phosphate + L-glutamate [RHEA:13237]
